Valine, leucine and isoleucine degradation in unclassified Prevotella (metagenomic species pangenome msp_0894)
Subsystem of Gut microbiome atlas model msp_0894, a genome-scale metabolic model of unclassified Prevotella (metagenomic species pangenome msp_0894). It holds 6 reactions.
The model file names no subsystems; reactions are grouped by the subsystem or pathway that their identifiers have in BiGG, VMH, KEGG or MetaCyc, so a group may be only a fragment of its pathway.

reaction | equation | compartment | EC | gene rule | PMID
rxn00602: (R)-2-Methyl-3-oxopropanoyl-CoA CoA-carbonylmutase | L-methylmalonyl-CoA <-> Succinyl-CoA | cytosol | 5.4.99.2 | - | -
rxn00806: L-Leucine:2-oxoglutarate aminotransferase | 2-Oxoglutarate + L-Leucine <-> L-Glutamate + 4MOP | cytosol | 2.6.1.42, 2.6.1.6, 2.6.1.67 | - | -
rxn00903: L-Valine:2-oxoglutarate aminotransferase | 2-Oxoglutarate + L-Valine <-> L-Glutamate + 3-Methyl-2-oxobutanoate | cytosol | 2.6.1.42, 2.6.1.6 | - | -
rxn01575: L-Isoleucine:2-oxoglutarate aminotransferase | 2-Oxoglutarate + L-Isoleucine <-> L-Glutamate + 3MOP | cytosol | 2.6.1.42 | - | -
rxn01355: Propanoyl-CoA:carbon-dioxide ligase (ADP-forming) | ATP + Propionyl-CoA + H2CO3 -> ADP + Phosphate + H+ + D-methylmalonyl-CoA | cytosol | 6.4.1.3 | - | -
rxn02866: 3-Methylbutanoyl-CoA:(acceptor) 2,3-oxidoreductase | FADH2 + Dimethylacryloyl-CoA -> FAD + Isovaleryl-CoA | cytosol | 1.3.99.3, 1.3.99.10 | - | -